Pathway: Folate transport and metabolism - Acetobacterium wieringae
KEGG pathway awi04981
Organism: Acetobacterium wieringae (Prokaryotes > Bacteria > Clostridia > Acetobacterium)
Derived from the reference map by orthology, which does not show that the pathway is active here.
Only part of this genome's gene assignments is listed here.
Class: Organismal Systems > Digestive system

[Genes]
CHL1_000704: homocysteine S-methyltransferase family protein [K00548; EC 2.1.1.13]
CHL1_000720: cobalamin-dependent protein [K00548; EC 2.1.1.13]
CHL1_001394: thymidylate synthase [K00560; EC 2.1.1.45]
CHL1_002437: serine hydroxymethyltransferase [K00600; EC 2.1.2.1]
CHL1_000513: 5-formyltetrahydrofolate cyclo-ligase [K01934; EC 6.3.3.2]
